Cell cycle organisation > mitosis and meiosis > meiotic recombination > DNA strand exchange > RAD51c-XRCC3 accessory DSB repair heterodimer
Durio zibethinus, MapMan bin assignment (PLAZA 5.0)

Identifier: 13.3.5.4.3
Parent bin: Cell cycle organisation > mitosis and meiosis > meiotic recombination > DNA strand exchange
Child terms with annotated genes: Cell cycle organisation > mitosis and meiosis > meiotic recombination > DNA strand exchange > RAD51c-XRCC3 accessory DSB repair heterodimer > component RAD51C (1); Cell cycle organisation > mitosis and meiosis > meiotic recombination > DNA strand exchange > RAD51c-XRCC3 accessory DSB repair heterodimer > component XRCC3 (1)

Cell cycle organisation > mitosis and meiosis > meiotic recombination > DNA strand exchange > RAD51c-XRCC3 accessory DSB repair heterodimer > component RAD51C (1):
- Duzib138G0139

Cell cycle organisation > mitosis and meiosis > meiotic recombination > DNA strand exchange > RAD51c-XRCC3 accessory DSB repair heterodimer > component XRCC3 (1):
Duzib170G0333
